Response to iron deficiency

Organism: Oryza officinalis
Source: Plant Reactome R-OOF-9025714

Inferred computationally, by protein orthology, from the curated rice pathway; names of forms and residue numbers follow that pathway's proteins.

Parent pathway: Inorganic nutrients metabolism
Contains the pathways:
- Mugineic acid biosynthesis (followed by: Iron uptake and transport in root vascular system)
- Iron uptake and transport in root vascular system

Genes (sub-pathways included) (97): OfLcomp101145_c0_seq1, OfLcomp10670_c0_seq1, OfLcomp10670_c0_seq2, OfLcomp117833_c0_seq3, OfLcomp117833_c0_seq4, OfLcomp12874_c1_seq1, OfLcomp12874_c1_seq2, OfLcomp14945_c0_seq1, OfLcomp14945_c0_seq10, OfLcomp14945_c0_seq11, OfLcomp14945_c0_seq12, OfLcomp14945_c0_seq13, OfLcomp14945_c0_seq14, OfLcomp14945_c0_seq15, OfLcomp14945_c0_seq16, OfLcomp14945_c0_seq17, OfLcomp14945_c0_seq18, OfLcomp14945_c0_seq19, OfLcomp14945_c0_seq2, OfLcomp14945_c0_seq20, OfLcomp14945_c0_seq21, OfLcomp14945_c0_seq22, OfLcomp14945_c0_seq23, OfLcomp14945_c0_seq24, OfLcomp14945_c0_seq25, OfLcomp14945_c0_seq26, OfLcomp14945_c0_seq27, OfLcomp14945_c0_seq28, OfLcomp14945_c0_seq29, OfLcomp14945_c0_seq3, OfLcomp14945_c0_seq30, OfLcomp14945_c0_seq31, OfLcomp14945_c0_seq32, OfLcomp14945_c0_seq33, OfLcomp14945_c0_seq34, OfLcomp14945_c0_seq35, OfLcomp14945_c0_seq36, OfLcomp14945_c0_seq37, OfLcomp14945_c0_seq38, OfLcomp14945_c0_seq39, OfLcomp14945_c0_seq4, OfLcomp14945_c0_seq40, OfLcomp14945_c0_seq41, OfLcomp14945_c0_seq42, OfLcomp14945_c0_seq43, OfLcomp14945_c0_seq44, OfLcomp14945_c0_seq45, OfLcomp14945_c0_seq47, OfLcomp14945_c0_seq48, OfLcomp14945_c0_seq49, OfLcomp14945_c0_seq5, OfLcomp14945_c0_seq51, OfLcomp14945_c0_seq52, OfLcomp14945_c0_seq53, OfLcomp14945_c0_seq55, OfLcomp14945_c0_seq57, OfLcomp14945_c0_seq6, OfLcomp14945_c0_seq7, OfLcomp14945_c0_seq8, OfLcomp14945_c0_seq9, OfLcomp16760_c0_seq1, OfLcomp1984_c0_seq1, OfLcomp1984_c0_seq2, OfLcomp1984_c0_seq3, OfLcomp1984_c0_seq4, OfLcomp1984_c0_seq5, OfLcomp1984_c0_seq6, OfLcomp1984_c0_seq7, OfLcomp1984_c0_seq8, OfLcomp218791_c0_seq1, OfLcomp22383_c0_seq1, OfLcomp22383_c0_seq2, OfLcomp22383_c0_seq3, OfLcomp22383_c0_seq4, OfLcomp25972_c0_seq1, OfLcomp25972_c0_seq2, OfLcomp32635_c0_seq1, OfLcomp3495_c0_seq1, OfLcomp3495_c0_seq2, OfLcomp3704_c0_seq1, OfLcomp39147_c0_seq1, OfLcomp396_c0_seq1, OfLcomp396_c0_seq2, OfLcomp427609_c0_seq1, OfLcomp54817_c0_seq1, OfLcomp54817_c0_seq2, OfLcomp54817_c0_seq3, OfLcomp54817_c0_seq4, OfLcomp54817_c0_seq5, OfLcomp61563_c0_seq1, OfLcomp61563_c0_seq2, OfLcomp66667_c0_seq1, OfLcomp69042_c0_seq1, OfLcomp719_c0_seq1, OfLcomp719_c0_seq2, OfLcomp719_c0_seq3, OfLcomp98678_c0_seq1